A KEGG organism pathway
Organism: Singulisphaera acidiphila (Prokaryotes > Bacteria > Planctomycetota > Singulisphaera)
Derived from the reference map by orthology, which does not show that the pathway is active here.

Reaction sequence 1:
1. D-Glucose 1-phosphate => dTDP-glucose. dTTP + D-Glucose 1-phosphate <=> Diphosphate + dTDP-glucose (R02328, EC 2.7.7.24). Catalysed by glucose-1-phosphate thymidylyltransferase: Sinac_7580.
2. dTDP-glucose => dTDP-4-oxo-6-deoxy-D-glucose. dTDP-glucose <=> dTDP-4-oxo-6-deoxy-D-glucose + H2O (R06513, EC 4.2.1.46). Catalysed by dTDP-glucose 4,6-dehydratase: Sinac_4840, Sinac_3918, Sinac_3928.
3. dTDP-4-oxo-6-deoxy-D-glucose <=> dTDP-4-dehydro-beta-L-rhamnose (R06514, EC 5.1.3.13). Catalysed by dTDP-4-dehydrorhamnose 3,5-epimerase: Sinac_3917.
4. dTDP-4-dehydro-beta-L-rhamnose => dTDP-L-rhamnose. dTDP-L-rhamnose + NADP+ <=> dTDP-4-dehydro-beta-L-rhamnose + NADPH + H+ (R02777, EC 1.1.1.133). Catalysed by dTDP-4-dehydrorhamnose reductase: Sinac_4428, Sinac_6859.

Further reactions:
* D-Glucose 1-phosphate <=> D-Glucose 6-phosphate (R08639, EC 5.4.2.2). Catalysed by phosphoglucomutase: Sinac_5822.
* 1D-myo-Inositol 3-phosphate => myo-Inositol. 1D-myo-Inositol 3-phosphate + H2O <=> myo-Inositol + Orthophosphate (R01187, EC 3.1.3.25). Catalysed by myo-inositol-1(or 4)-monophosphatase: Sinac_2927, Sinac_5807.
* myo-Inositol => 2,4,6/3,5-Pentahydroxycyclohexanone. myo-Inositol + NAD+ <=> 2,4,6/3,5-Pentahydroxycyclohexanone + NADH + H+ (R01183, EC 1.1.1.18). Catalysed by myo-inositol 2-dehydrogenase / D-chiro-inositol 1-dehydrogenase: Sinac_2714, Sinac_5086.
* D-Glucose => D-Glucose 6-phosphate. ATP + D-Glucose <=> ADP + D-Glucose 6-phosphate (R00299, EC 2.7.1.2). Catalysed by glucokinase: Sinac_1796, Sinac_6144, Sinac_2932.

Name of this pathway: Streptomycin biosynthesis - Singulisphaera acidiphila
KEGG pathway saci00521
Class: Metabolism > Biosynthesis of other secondary metabolites

Streptomycin is an aminocyclitol-aminoglycoside antibiotic produced by Streptomyces griseus. Streptomycin consists of aminocyclitol (streptidine), 6-deoxyhexose (streptose), and N-methyl-L-glucosamine moieties, which are formed by independent biosynthetic pathways. All of the moieties are derived from D-glucose. The streptidine moiety is synthesized via myo-inositol, which is then oxidized at C-1 and transaminated to give scyllo-inosamine. After phosphorylation, the compound is transamidinated by arginine. The same procedure is repeated at the C-3 position. The streptose moiety is made from D-glucose via a dTDP-glucose pathway. The exact biosynthetic route for the N-methyl-L-glucosamine moiety is unknown, though the biosynthetic gene cluster have been proposed.

Modules complete in this genome:
* dTDP-L-Rha biosynthesis, Glc-1P => dTDP-L-Rha (M00793)
